Citric Acid Cycle in Mycoplasma parvum str Indiana
Subsystem of EMBL GEMs Mycoplasma parvum str Indiana, a genome-scale metabolic model of Mycoplasma parvum str Indiana. It holds 3 reactions and 1 gene.
The model file names no subsystems; reactions are grouped by the subsystem or pathway that their identifiers have in BiGG, VMH, KEGG or MetaCyc, so a group may be only a fragment of its pathway.

- FADH2 + Fumarate → FAD + Succinate in the cytosol. FRD (EC 1.3.5.1), no gene assigned.
- ATP + CoA + Succinate ⇌ ADP + Phosphate + Succinyl-CoA in the cytosol. Succinyl-CoA synthetase (ADP-forming) (EC 6.2.1.5), no gene assigned.
- L-Malate + NAD+ ⇌ H+ + NADH + Oxaloacetate in the cytosol. Malate dehydrogenase (EC 1.1.1.37), encoded by WP_022770376.1.